L-tryptophan biosynthesis in Variibacter gotjawalensis

Class: Amino-acid biosynthesis. Proteins placed by automatic annotation (unreviewed entries).

Sub-pathway: L-tryptophan from chorismate
Step 1 of 5: anthranilate synthase (EC 4.1.3.27). Genes: trpE (GJW-30_1_02833, A0A0S3PWJ3)
  chorismate + L-glutamine = anthranilate + pyruvate + L-glutamate + H(+) [RHEA:21732]
Step 2 of 5: anthranilate phosphoribosyltransferase (EC 2.4.2.18). Genes: trpD (GJW-30_1_02831, A0A0S3PWJ5)
  N-(5-phospho-beta-D-ribosyl)anthranilate + diphosphate = 5-phospho-alpha-D-ribose 1-diphosphate + anthranilate [RHEA:11768]
Step 3 of 5: phosphoribosylanthranilate isomerase (EC 5.3.1.24). Genes: trpF (GJW-30_1_04280, A0A0S3Q0I8)
  N-(5-phospho-beta-D-ribosyl)anthranilate = 1-(2-carboxyphenylamino)-1-deoxy-D-ribulose 5-phosphate [RHEA:21540]
Step 4 of 5: indole-3-glycerol-phosphate synthase (EC 4.1.1.48). Genes: trpC (GJW-30_1_02830, A0A0S3PWI7)
  1-(2-carboxyphenylamino)-1-deoxy-D-ribulose 5-phosphate + H(+) = (1S,2R)-1-C-(indol-3-yl)glycerol 3-phosphate + CO2 + H2O [RHEA:23476]
Step 5 of 5: tryptophan synthase (EC 4.2.1.20). Genes: trpA (GJW-30_1_04282, A0A0S3Q0K0), trpB (GJW-30_1_04281, A0A0S3Q0M2)
  (1S,2R)-1-C-(indol-3-yl)glycerol 3-phosphate + L-serine = D-glyceraldehyde 3-phosphate + L-tryptophan + H2O [RHEA:10532]
